Organism: Aspergillus campestris IBT 28561. Proteins placed by automatic annotation (unreviewed entries).

Member: 2-methoxy-6-polyprenyl-1,4-benzoquinol methylase (EC 2.1.1.201). Genes: COQ5 (P168DRAFT_236374, A0A2I1D3M2)
  a 2-methoxy-6-(all-trans-polyprenyl)benzene-1,4-diol + S-adenosyl-L-methionine = a 5-methoxy-2-methyl-3-(all-trans-polyprenyl)benzene-1,4-diol + S-adenosyl-L-homocysteine + H(+) [RHEA:28286]
Member: 4-hydroxybenzoate polyprenyltransferase (EC 2.5.1.39). Genes: P168DRAFT_292008 (A0A2I1CW55)
  an all-trans-polyprenyl diphosphate + 4-hydroxybenzoate = a 4-hydroxy-3-(all-trans-polyprenyl)benzoate + diphosphate [RHEA:44504]
Member: 3-demethoxyubiquinol 3-hydroxylase (EC 1.14.99.60). Genes: COQ7 (P168DRAFT_289541, A0A2I1D434)
  a 5-methoxy-2-methyl-3-(all-trans-polyprenyl)benzene-1,4-diol + AH2 + O2 = a 3-demethylubiquinol + A + H2O [RHEA:50908]
Member: 4-hydroxy-3-methoxy-5-polyprenylbenzoate decarboxylase (EC 4.1.1.130). Genes: COQ4 (P168DRAFT_289254, A0A2I1D7J7)
  a 4-hydroxy-3-methoxy-5-(all-trans-polyprenyl)benzoate + H(+) = a 2-methoxy-6-(all-trans-polyprenyl)phenol + CO2 [RHEA:81179]
Member: 4-hydroxy-3-polyprenylbenzoate 5-hydroxylase (EC 1.14.15.45); 2-methoxy-6-polyprenylphenol 4-hydroxylase (EC 1.14.15.46). Genes: COQ6 (P168DRAFT_303601, A0A2I1D7R9)
  a 4-hydroxy-3-(all-trans-polyprenyl)benzoate + 2 reduced [2Fe-2S]-[ferredoxin] + O2 + 2 H(+) = a 3,4-dihydroxy-5-(all-trans-polyprenyl)benzoate + 2 oxidized [2Fe-2S]-[ferredoxin] + H2O [RHEA:81195]
  a 2-methoxy-6-(all-trans-polyprenyl)phenol + 2 reduced [2Fe-2S]-[ferredoxin] + O2 + 2 H(+) = a 2-methoxy-6-(all-trans-polyprenyl)benzene-1,4-diol + 2 oxidized [2Fe-2S]-[ferredoxin] + H2O [RHEA:81183]
Other members. Genes: P168DRAFT_326299 (A0A2I1D836)

Pathway: ubiquinone biosynthesis (cofactor biosynthesis) in Aspergillus campestris IBT 28561.
